Organism: Rhodotorula toruloides NP11. Proteins placed by automatic annotation (unreviewed entries).

Sub-pathway: XMP from IMP
Step 1 of 1: IMP dehydrogenase (EC 1.1.1.205). Genes: RHTO_05912 (M7WKZ4)
  IMP + NAD(+) + H2O = XMP + NADH + H(+) [RHEA:11708]

Pathway: XMP biosynthesis via de novo pathway (purine metabolism) in Rhodotorula toruloides NP11.
